Organism: Camponotus floridanus. Proteins placed by automatic annotation (unreviewed entries).

Member: thymidylate synthase (EC 2.1.1.45). Genes: EAG_01925 (E2B1J5)
  dUMP + (6R)-5,10-methylene-5,6,7,8-tetrahydrofolate = 7,8-dihydrofolate + dTMP [RHEA:12104]

Pathway: dTTP biosynthesis (pyrimidine metabolism) in Camponotus floridanus.
